Peptidoglycan biosynthesis - Butyrate-producing bacterium SS3/4
KEGG pathway bprs00550
Organism: Butyrate-producing bacterium SS3/4 (Prokaryotes > Bacteria > Clostridia > unclassified Eubacteriales)
The steps and any description are KEGG's general ones. This genome's genes are matched to them by orthology.
Class: Metabolism > Glycan biosynthesis and metabolism

Reactions:
  UDP-N-acetyl-alpha-D-glucosamine => UDP-N-acetyl-3-(1-carboxyvinyl)-D-glucosamine. Phosphoenolpyruvate + UDP-N-acetyl-alpha-D-glucosamine <=> UDP-N-acetyl-3-(1-carboxyvinyl)-D-glucosamine + Orthophosphate (R00660, EC 2.5.1.7). Catalysed by UDP-N-acetylglucosamine 1-carboxyvinyltransferase: CK3_12060.
  UDP-N-acetyl-3-(1-carboxyvinyl)-D-glucosamine => UDP-N-acetylmuramate. UDP-N-acetylmuramate + NAD+ <=> UDP-N-acetyl-3-(1-carboxyvinyl)-D-glucosamine + NADH + H+ (R03191, EC 1.3.1.98). Catalysed by UDP-N-acetylmuramate dehydrogenase: CK3_04520.
  UDP-N-acetylmuramate => UDP-N-acetylmuramoyl-L-alanine. ATP + UDP-N-acetylmuramate + L-Alanine <=> ADP + Orthophosphate + UDP-N-acetylmuramoyl-L-alanine (R03193, EC 6.3.2.8). Catalysed by UDP-N-acetylmuramate--alanine ligase: CK3_08760.
  UDP-N-acetylmuramoyl-L-alanine => UDP-N-acetylmuramoyl-L-alanyl-D-glutamate. ATP + UDP-N-acetylmuramoyl-L-alanine + D-Glutamate <=> ADP + Orthophosphate + UDP-N-acetylmuramoyl-L-alanyl-D-glutamate (R02783, EC 6.3.2.9). Catalysed by UDP-N-acetylmuramoylalanine--D-glutamate ligase: CK3_34090.
  UDP-N-acetylmuramoyl-L-alanyl-gamma-D-glutamyl-L-lysine + D-Alanyl-D-alanine => UDPMurNAc(oyl-L-Ala-D-gamma-Glu-L-Lys-D-Ala-D-Ala). ATP + UDP-N-acetylmuramoyl-L-alanyl-gamma-D-glutamyl-L-lysine + D-Alanyl-D-alanine <=> ADP + Orthophosphate + UDPMurNAc(oyl-L-Ala-D-gamma-Glu-L-Lys-D-Ala-D-Ala) (R04573, EC 6.3.2.10). Catalysed by UDP-N-acetylmuramoyl-tripeptide--D-alanyl-D-alanine ligase: CK3_28720.
  MurAc(oyl-L-Ala-D-gamma-Glu-L-Lys-D-Ala-D-Ala)-diphospho-undecaprenol => Undecaprenyl-diphospho-N-acetylmuramoyl-(N-acetylglucosamine)-L-alanyl-gamma-D-glutamyl-L-lysyl-D-alanyl-D-alanine. MurAc(oyl-L-Ala-D-gamma-Glu-L-Lys-D-Ala-D-Ala)-diphospho-undecaprenol + UDP-N-acetyl-alpha-D-glucosamine <=> Undecaprenyl-diphospho-N-acetylmuramoyl-(N-acetylglucosamine)-L-alanyl-gamma-D-glutamyl-L-lysyl-D-alanyl-D-alanine + UDP (R05662, EC 2.4.1.227). Catalysed by UDP-N-acetylglucosamine--N-acetylmuramyl-(pentapeptide) pyrophosphoryl-undecaprenol N-acetylglucosamine transferase: CK3_08270.
  UDP-N-acetylmuramoyl-L-alanyl-D-glutamate => UDP-N-acetylmuramoyl-L-alanyl-gamma-D-glutamyl-meso-2,6-diaminopimelate. ATP + UDP-N-acetylmuramoyl-L-alanyl-D-glutamate + meso-2,6-Diaminoheptanedioate <=> ADP + Orthophosphate + UDP-N-acetylmuramoyl-L-alanyl-gamma-D-glutamyl-meso-2,6-diaminopimelate (R02788, EC 6.3.2.13). Catalysed by UDP-N-acetylmuramoyl-L-alanyl-D-glutamate--2,6-diaminopimelate ligase: CK3_28730.
  UDP-N-acetylmuramoyl-L-alanyl-gamma-D-glutamyl-meso-2,6-diaminopimelate + D-Alanyl-D-alanine => UDP-N-acetylmuramoyl-L-alanyl-D-glutamyl-6-carboxy-L-lysyl-D-alanyl-D-alanine. ATP + UDP-N-acetylmuramoyl-L-alanyl-gamma-D-glutamyl-meso-2,6-diaminopimelate + D-Alanyl-D-alanine <=> ADP + Orthophosphate + UDP-N-acetylmuramoyl-L-alanyl-D-glutamyl-6-carboxy-L-lysyl-D-alanyl-D-alanine (R04617, EC 6.3.2.10). Catalysed by UDP-N-acetylmuramoyl-tripeptide--D-alanyl-D-alanine ligase: CK3_28720.
  Undecaprenyl-diphospho-N-acetylmuramoyl-L-alanyl-D-glutamyl-meso-2,6-diaminopimeloyl-D-alanyl-D-alanine => Undecaprenyl-diphospho-N-acetylmuramoyl-(N-acetylglucosamine)-L-alanyl-D-glutamyl-meso-2,6-diaminopimeloyl-D-alanyl-D-alanine. Undecaprenyl-diphospho-N-acetylmuramoyl-L-alanyl-D-glutamyl-meso-2,6-diaminopimeloyl-D-alanyl-D-alanine + UDP-N-acetyl-alpha-D-glucosamine <=> Undecaprenyl-diphospho-N-acetylmuramoyl-(N-acetylglucosamine)-L-alanyl-D-glutamyl-meso-2,6-diaminopimeloyl-D-alanyl-D-alanine + UDP (R05032, EC 2.4.1.227). Catalysed by UDP-N-acetylglucosamine--N-acetylmuramyl-(pentapeptide) pyrophosphoryl-undecaprenol N-acetylglucosamine transferase: CK3_08270.
  UDP-N-acetyl-3-(1-carboxyvinyl)-D-glucosamine => UDP-N-acetylmuramate. UDP-N-acetylmuramate + NADP+ <=> UDP-N-acetyl-3-(1-carboxyvinyl)-D-glucosamine + NADPH + H+ (R03192, EC 1.3.1.98). Catalysed by UDP-N-acetylmuramate dehydrogenase: CK3_04520.
  D-Alanine <=> D-Alanyl-D-alanine. ATP + 2 D-Alanine <=> ADP + Orthophosphate + D-Alanyl-D-alanine (R01150, EC 6.3.2.4). Catalysed by D-alanine-D-alanine ligase: CK3_11810.
  trans,trans-Farnesyl diphosphate => di-trans,poly-cis-Undecaprenyl diphosphate. trans,trans-Farnesyl diphosphate + 8 Isopentenyl diphosphate <=> di-trans,poly-cis-Undecaprenyl diphosphate + 8 Diphosphate (R06447, EC 2.5.1.31). Catalysed by undecaprenyl diphosphate synthase: CK3_24560.
  di-trans,poly-cis-Undecaprenyl diphosphate => di-trans,poly-cis-Undecaprenyl phosphate. di-trans,poly-cis-Undecaprenyl diphosphate + H2O <=> di-trans,poly-cis-Undecaprenyl phosphate + Orthophosphate (R05627, EC 3.6.1.27). Catalysed by undecaprenyl-diphosphatase: CK3_20380.

Other genes on the map:
  CK3_30710: Membrane carboxypeptidase/penicillin-binding protein [K05366; EC 2.4.99.28, 3.4.16.4]
  CK3_24180: Bacterial cell division membrane protein [K03588; EC 2.4.99.28]
  CK3_25410: Bacterial cell division membrane protein [K05837; EC 2.4.99.28]
  CK3_34110: Cell division protein FtsI/penicillin-binding protein 2 [K08384]
  CK3_34130: Cell division protein FtsI/penicillin-binding protein 2 [K08384]
  CK3_07700: D-alanyl-D-alanine carboxypeptidase [K07258; EC 3.4.16.4]
  CK3_15600: D-alanyl-D-alanine carboxypeptidase [K07258; EC 3.4.16.4]
  CK3_16900: D-alanyl-D-alanine carboxypeptidase [K07258; EC 3.4.16.4]
  CK3_22700: D-alanyl-D-alanine carboxypeptidase [K07258; EC 3.4.16.4]
  CK3_22980: D-alanyl-D-alanine carboxypeptidase [K07258; EC 3.4.16.4]
  CK3_25430: D-alanyl-D-alanine carboxypeptidase [K07258; EC 3.4.16.4]
